Organism: Polaribacter atrinae. Proteins placed by automatic annotation (unreviewed entries).

Sub-pathway: L-homocysteine from S-adenosyl-L-homocysteine
Step 1 of 1: adenosylhomocysteinase (EC 3.13.2.1). Genes: ahcY (LPB303_07085, A0A176TDM0)
  S-adenosyl-L-homocysteine + H2O = L-homocysteine + adenosine [RHEA:21708]

Pathway: L-homocysteine biosynthesis (amino-acid biosynthesis) in Polaribacter atrinae.
